Organism: Homo sapiens
Evidence: text mining, prediction, high-throughput screens or automatic expansion of pathway diagrams; not curated as such by hand

Text-mined or predicted regulation:
1. Transcription factors without a cited paper, each regulates transcription of [this gene product]: CTCF [ENCODE-proximal, PAZAR, DoRothEA confidence D]; E2F4, ETS1, SOX2, TFAP2C, TP53 [PAZAR, DoRothEA confidence D]; SIX5 [ENCODE-proximal]; SNAPC4, ZNF274 [ReMap, DoRothEA confidence D]

Target: ZNF354A
Identifier: O60765
Protein name: Zinc finger protein 354A